Phytohormone action > abscisic acid > biosynthesis > zeaxanthin epoxidase (ABA1)
Salvia bowleyana, MapMan bin assignment (PLAZA 5.0)

Identifier: 11.1.1.1
Parent bin: Phytohormone action > abscisic acid > biosynthesis

Genes assigned to this bin (2):
- SalBow5G1901
- SalBow1G5413
